# Solute transport > carrier-mediated transport > OPT family > iron chelator transporter (YSL)

Organism: Cucumis sativus
Source: MapMan bin assignment (MapMan store resource 536)

Genes assigned to this bin (9):
csav3_1g007530 csav3_1g030110 csav3_2g033690 csav3_2g033710 csav3_3g019630 csav3_3g026880 csav3_3g031450 csav3_5g001690 csav3_5g001700

Identifier: 24.2.10.1
Parent bin: Solute transport > carrier-mediated transport > OPT family
